Organism: Carica papaya
Source: MapMan bin assignment (PLAZA 5.0)

Genes assigned to this bin (4):
Cpa.g.sc123.30, Cpa.g.sc123.31, Cpa.g.sc123.32, Cpa.g.sc123.33

MapMan bin: Polyamine metabolism > cadaverine biosynthesis > lysine decarboxylase
Identifier: 8.3.1
Parent bin: Polyamine metabolism > cadaverine biosynthesis
